One subsystem of AGORA2 Oceanobacillus massiliensis str N diop, a genome-scale metabolic model of Oceanobacillus massiliensis str N diop, version 2.01: 21 reactions and 23 genes.
Reactions are grouped by the subsystem they have in other AGORA2 strains.

1. aspartate kinase, irreversible
   L-aspartate + ATP -> 4-Phospho-L-aspartate + ADP  (cytoplasm)
   Genes: OMHG_RS06060

2. aspartate-semialdehyde dehydrogenase, EC 1.2.1.11
   L-Aspartate 4-semialdehyde + NADP+ + phosphate <-> 4-Phospho-L-aspartate + H+ + NADPH  (cytoplasm)
   Genes: OMHG_RS06065

3. homoserine dehydrogenase (NADH), EC 1.1.1.3
   L-homoserine + NAD+ <-> L-Aspartate 4-semialdehyde + H+ + NADH  (cytoplasm)
   Genes: OMHG_RS15980

4. homoserine dehydrogenase (NADPH), EC 1.1.1.3
   L-homoserine + NADP+ <-> L-Aspartate 4-semialdehyde + H+ + NADPH  (cytoplasm)
   Genes: OMHG_RS15980

5. homoserine kinase, EC 2.7.1.39
   ATP + L-homoserine -> ADP + H+ + O-phosphonato-L-homoserine(2-)  (cytoplasm)
   Genes: OMHG_RS15990

6. Threonine Synthase, EC 4.2.3.1
   H2O + O-phosphonato-L-homoserine(2-) -> phosphate + L-threonine  (cytoplasm)
   Genes: OMHG_RS15985

7. Threonine Aldolase, EC 4.1.2.5
   L-threonine <-> Acetaldehyde + Glycine  (cytoplasm)
   Genes: OMHG_RS12810

8. glycine-cleavage complex, EC 1.4.4.2
   Glycine + H+ + Lipoylprotein -> S-Aminomethyldihydrolipoylprotein + CO2  (cytoplasm)
   Genes: OMHG_RS10865 or OMHG_RS10870

9. glycine cleavage complex, EC 2.1.2.10
   S-Aminomethyldihydrolipoylprotein + 5,6,7,8-Tetrahydrofolate -> Dihydrolipolprotein + 5,10-Methylenetetrahydrofolate + Ammonium  (cytoplasm)
   Genes: OMHG_RS10875 and OMHG_RS00675

10. glycine-cleavage complex, EC 1.8.1.4
   Dihydrolipolprotein + NAD+ -> H+ + Lipoylprotein + NADH  (cytoplasm)
   Genes: (OMHG_RS00675 and unknown gene) or (OMHG_RS10870 and OMHG_RS10865 and OMHG_RS00675)

11. glycine C-acetyltransferase, EC 2.3.1.29
   Acetyl-CoA + Glycine <-> L-2-amino-3-oxobutanoic acid + CoA  (cytoplasm)
   Genes: OMHG_RS03865

12. L-threonine dehydrogenase, EC 1.1.1.103
   NAD+ + L-threonine -> L-2-amino-3-oxobutanoic acid + H+ + NADH  (cytoplasm)
   Genes: OMHG_RS03860

13. L-Threonine Deaminase, EC 4.3.1.19
   L-threonine -> 2-Oxobutanoate + Ammonium  (cytoplasm)
   Genes: OMHG_RS01930 or OMHG_RS01880

14. 3-Phospho-D-glycerateNAD+ 2-oxidoreductase, EC 1.1.1.95
   3-Phospho-D-glycerate + NAD+ <-> 3-phosphonatooxypyruvate(3-) + H+ + NADH  (cytoplasm)
   Genes: OMHG_RS07865 or OMHG_RS01975 or OMHG_RS13460 or OMHG_RS13600

15. Phosphoserine Transaminase, EC 2.6.1.52
   3-phosphonatooxypyruvate(3-) + L-glutamate -> 2-Oxoglutarate + O-Phospho-L-serine  (cytoplasm)
   Genes: OMHG_RS07870

16. Phosphoserine Phosphatase (L-Serine), EC 3.1.3.3
   H2O + O-Phospho-L-serine -> phosphate + L-serine  (cytoplasm)
   Genes: OMHG_RS15180

17. glycine hydroxymethyltransferase
   L-serine + 5,6,7,8-Tetrahydrofolate -> Glycine + H2O + 5,10-Methylenetetrahydrofolate  (cytoplasm)
   Genes: OMHG_RS03500

18. serine-pyruvate aminotransferase, EC 2.6.1.51
   Pyruvate + L-serine <-> L-alanine + 3-hydroxypyruvate  (cytoplasm)
   Genes: OMHG_RS02215 and OMHG_RS02215

19. glycerate dehydrogenase, EC 1.1.1.29
   H+ + 3-hydroxypyruvate + NADH <-> D-glycerate + NAD+  (cytoplasm)
   Genes: OMHG_RS00540

20. Glycerate dehydrogenase (NADP), EC 1.1.1.79, 1.1.1.81
   H+ + 3-hydroxypyruvate + NADPH <-> D-glycerate + NADP+  (cytoplasm)
   Genes: OMHG_RS00540

21. phosphoserine phosphatase (d_Serine), EC 3.1.3.3
   H2O + D-O-Phosphoserine -> phosphate + D-serine  (cytoplasm)
   Genes: OMHG_RS15180

Genes: OMHG_RS06065, OMHG_RS06060, OMHG_RS10865, OMHG_RS10870, OMHG_RS10875, OMHG_RS00675, OMHG_RS03500, OMHG_RS03865, OMHG_RS00540, OMHG_RS15980, OMHG_RS15990, OMHG_RS07865, OMHG_RS01975, OMHG_RS13460, OMHG_RS13600, OMHG_RS07870, OMHG_RS15180, OMHG_RS02215, OMHG_RS12810, OMHG_RS03860, OMHG_RS01930, OMHG_RS01880, OMHG_RS15985

Subsystem: Glycine, serine, alanine, and threonine metabolism